Organism: Mycolicibacterium austroafricanum. Proteins placed by automatic annotation (unreviewed entries).

Other members. Genes: crtB_1 (AELLOGFF_02870, A0A5S9NUY2), crtB_2 (AELLOGFF_05348, A0A5S9R4L6)

Pathway: phytoene biosynthesis (carotenoid biosynthesis) in Mycolicibacterium austroafricanum.
